Pathway: Methane metabolism - Pediococcus acidilactici
KEGG pathway paci00680
Organism: Pediococcus acidilactici (Prokaryotes > Bacteria > Bacilli > Pediococcus)
Derived from the reference map by orthology, which does not show that the pathway is active here.
Class: Metabolism > Energy metabolism

Methane is metabolized principally by methanotrophs and methanogens in the global carbon cycle. Methanotrophs consume methane as the only source of carbon, while methanogens produce methane as a metabolic byproduct. Methylotrophs, which are microorganisms that can obtain energy for growth by oxidizing one-carbon compounds, such as methanol and methane, are situated between methanotrophs and methanogens. Methanogens can obtain energy for growth by converting a limited number of substrates to methane under anaerobic conditions. Three types of methanogenic pathways are known: CO2 to methane, methanol to methane, and acetate to methane. Methanogens use 2-mercaptoethanesulfonate (CoM; coenzyme M) as the terminal methyl carrier in methanogenesis and have four enzymes for CoM biosynthesis. Coenzyme B-Coenzyme M heterodisulfide reductase (Hdr), requiring for the final reaction steps of methanogenic pathway, is divided into two types: cytoplasmic HdrABC in most methanogens and membrane-bound HdrED in Methanosarcina species. In methanotrophs and methyltrophs methane is oxidized to form formaldehyde, which is at the diverging point for further oxidation to CO2 for energy source and assimilation for biosynthesis. There are three pathways that convert formaldehyde to C2 or C3 compounds: serine pathway, ribulose monophosphate pathway, and xylulose monophosphate pathway. The first two pathways are found in prokaryotes and the third is found in yeast. As a special case of methylotrophs, various amines can be used as carbon sources in trimethylamine metabolism.

## Formaldehyde assimilation, ribulose monophosphate pathway (module M00345, complete in this genome)
(1) D-Ribulose 5-phosphate + Formaldehyde <=> D-arabino-Hex-3-ulose 6-phosphate (R05338, EC 4.1.2.43). Catalysed by 3-hexulose-6-phosphate synthase: A4V11_00360.
(2) D-arabino-Hex-3-ulose 6-phosphate <=> D-Fructose 6-phosphate (R05339, EC 5.3.1.27). Catalysed by 6-phospho-3-hexuloisomerase: A4V11_00365.
(3) D-Fructose 6-phosphate => D-Fructose 1,6-bisphosphate. ATP + D-Fructose 6-phosphate <=> ADP + D-Fructose 1,6-bisphosphate (R00756, EC 2.7.1.11). Catalysed by 6-phosphofructokinase 1: A4V11_02285.
(4) D-Fructose 1,6-bisphosphate <=> D-Glyceraldehyde 3-phosphate. D-Fructose 1,6-bisphosphate <=> Glycerone phosphate + D-Glyceraldehyde 3-phosphate (R01068, EC 4.1.2.13). Catalysed by fructose-bisphosphate aldolase, class II: A4V11_03690.

## Further reactions
- Glycine => L-Serine. 5,10-Methylenetetrahydrofolate + Glycine + H2O <=> Tetrahydrofolate + L-Serine (R00945, EC 2.1.2.1). Catalysed by glycine hydroxymethyltransferase: glyA (A4V11_03580).
- 2-Phospho-D-glycerate <=> Phosphoenolpyruvate. 2-Phospho-D-glycerate <=> Phosphoenolpyruvate + H2O (R00658, EC 4.2.1.11). Catalysed by enolase 1/2/3: eno (A4V11_09095), A4V11_06005.
- Acetate <=> Acetyl phosphate. ATP + Acetate <=> ADP + Acetyl phosphate (R00315, EC 2.7.2.1). Catalysed by acetate kinase: A4V11_08160, A4V11_08400, A4V11_06705.
- Acetyl phosphate <=> Acetyl-CoA. Acetyl-CoA + Orthophosphate <=> CoA + Acetyl phosphate (R00230, EC 2.3.1.8). Catalysed by phosphate acetyltransferase: A4V11_08405.
- D-Fructose 1,6-bisphosphate => D-Fructose 6-phosphate. D-Fructose 1,6-bisphosphate + H2O <=> D-Fructose 6-phosphate + Orthophosphate (R00762, EC 3.1.3.11). Catalysed by fructose-1,6-bisphosphatase III: A4V11_07435.
- L-Serine => 5,10-Methylenetetrahydromethanopterin. L-Serine + 5,6,7,8-Tetrahydromethanopterin <=> 5,10-Methylenetetrahydromethanopterin + Glycine + H2O (R09099, EC 2.1.2.1). Catalysed by glycine hydroxymethyltransferase: glyA.
- 2-Phospho-D-glycerate <=> 3-Phospho-D-glycerate (R01518, EC 5.4.2.11). Catalysed by 2,3-bisphosphoglycerate-dependent phosphoglycerate mutase: gpmA (A4V11_06000), A4V11_04945.
- Pyruvate => Phosphoenolpyruvate. ATP + Pyruvate + H2O <=> AMP + Phosphoenolpyruvate + Orthophosphate (R00199, EC 2.7.9.2). Catalysed by pyruvate, water dikinase: A4V11_03220.

## Modules complete in this genome
- Formaldehyde assimilation, ribulose monophosphate pathway (M00345)
